L-histidine biosynthesis in Actinobaculum suis

Class: Amino-acid biosynthesis. Proteins placed by automatic annotation (unreviewed entries).

Sub-pathway: L-histidine from 5-phospho-alpha-D-ribose 1-diphosphate
Step 1 of 9: ATP phosphoribosyltransferase (EC 2.4.2.17). Genes: hisG (SAMN05421878_10112, A0A1B9BCA5)
  1-(5-phospho-beta-D-ribosyl)-ATP + diphosphate = 5-phospho-alpha-D-ribose 1-diphosphate + ATP [RHEA:18473]
Step 4 of 9: 1-(5-phosphoribosyl)-5-[(5-phosphoribosylamino)methylideneamino]imidazole-4-carboxamide isomerase (EC 5.3.1.16). Genes: hisA (SAMN05421878_1196, A0A0K9EU91), hisA (SAMN05421878_1018, A0A1G6Z7W8)
  1-(5-phospho-beta-D-ribosyl)-5-[(5-phospho-beta-D-ribosylamino)methylideneamino]imidazole-4-carboxamide = 5-[(5-phospho-1-deoxy-D-ribulos-1-ylimino)methylamino]-1-(5-phospho-beta-D-ribosyl)imidazole-4-carboxamide [RHEA:15469]
Step 5 of 9: imidazole glycerol-phosphate synthase (EC 4.3.2.10); phosphoribosyl-AMP cyclohydrolase (EC 3.5.4.19); phosphoribosyl-ATP diphosphatase (EC 3.6.1.31). Genes: hisI (SAMN05421878_1017, A0A1G6Z7M2)
  5-[(5-phospho-1-deoxy-D-ribulos-1-ylimino)methylamino]-1-(5-phospho-beta-D-ribosyl)imidazole-4-carboxamide + L-glutamine = D-erythro-1-(imidazol-4-yl)glycerol 3-phosphate + 5-amino-1-(5-phospho-beta-D-ribosyl)imidazole-4-carboxamide + L-glutamate + H(+) [RHEA:24793]
  1-(5-phospho-beta-D-ribosyl)-5'-AMP + H2O = 1-(5-phospho-beta-D-ribosyl)-5-[(5-phospho-beta-D-ribosylamino)methylideneamino]imidazole-4-carboxamide [RHEA:20049]
  1-(5-phospho-beta-D-ribosyl)-ATP + H2O = 1-(5-phospho-beta-D-ribosyl)-5'-AMP + diphosphate + H(+) [RHEA:22828]
Step 6 of 9: imidazoleglycerol-phosphate dehydratase (EC 4.2.1.19). Genes: hisB (SAMN05421878_1019, A0A1G6Z9P0)
  D-erythro-1-(imidazol-4-yl)glycerol 3-phosphate = 3-(imidazol-4-yl)-2-oxopropyl phosphate + H2O [RHEA:11040]
Step 9 of 9: histidinol dehydrogenase (EC 1.1.1.23). Genes: SAMN05421878_10111 (A0A1G6ZA72)
  L-histidinol + 2 NAD(+) + H2O = L-histidine + 2 NADH + 3 H(+) [RHEA:20641]
